Salmonella enterica SA20084699

Carbohydrate-active enzymes of this genome, by CAZy family (locus or protein name [GenBank protein]).
Taxonomy ID: 28901
Lineage: cellular organisms; Bacteria; Pseudomonadati; Pseudomonadota; Gammaproteobacteria; Enterobacterales; Enterobacteriaceae; Salmonella
Glycoside Hydrolases (GH) in 45 proteins; GlycosylTransferases (GT) in 49 proteins; Carbohydrate Esterases (CE) in 3 proteins; Carbohydrate-Binding Modules (CBM) in 11 proteins

GH1 (2): CHD73_23825 [ASO49997.1]; CHD73_03925 [ASO46388.1]
GH3 (2): CHD73_14480 [ASO48292.1]; CHD73_19780 [ASO49254.1]
GH4 (2): CHD73_06625 [ASO46867.1]; CHD73_15080 [ASO48401.1]
GH8 (1): CHD73_03125 [ASO46240.1]
GH13 (3): CHD73_03375 [ASO46285.1]; CHD73_16360 (TreY) [ASO48640.1]; CHD73_18595 [ASO49042.1]
GH18+CBM5 (1): CHD73_08285 [ASO47168.1]
GH19 (2): CHD73_18115 (fragment) [ASO50161.1]; CHD73_13480 [ASO48107.1]
GH19+CBM73 (1): CHD73_09465 [ASO47389.1]
GH23 (6): CHD73_17680 (EmtA) [ASO48881.1]; CHD73_00310 [ASO45717.1]; CHD73_08105 [ASO47133.1]; CHD73_22845 [ASO49820.1]; CHD73_21855 [ASO49641.1]; CHD73_06195 [ASO46786.1]
GH23+CBM50+CBM50 (1): CHD73_09605 [ASO47411.1]
GH24 (1): CHD73_03055 (fragment) [ASO46226.1]
GH30 (1): CHD73_07305 [ASO46991.1]
GH31 (2): CHD73_03805 [ASO46368.1]; CHD73_08405 [ASO47192.1]
GH33 (1): CHD73_14710 [ASO48333.1]
GH37 (2): CHD73_03045 (TreF) [ASO46224.1]; CHD73_17665 (TreA) [ASO48878.1]
GH43 (1): CHD73_08995 [ASO47300.1]
GH73 (2): CHD73_03370 [ASO46284.1]; CHD73_14340 (FlgJ) [ASO48267.1]
GH77 (1): CHD73_02625 [ASO46144.1]
GH102 (1): CHD73_23480 [ASO49936.1]
GH103 (1): CHD73_22605 [ASO49772.1]
GH105 (1): CHD73_18340 [ASO48996.1]
GH108 (1): CHD73_08275 [ASO47166.1]
GH127 (1): CHD73_03450 [ASO46299.1]
GH186 (2): CHD73_14170 (MdoG) [ASO50129.1]; CHD73_16695 (MdoD) [ASO48702.1]
GHnc (2): CHD73_04065 [ASO46416.1]; CHD73_14430 [ASO48283.1]
GT1 (1): CHD73_22270 [ASO49711.1]
GT2 (12): CHD73_11235 [ASO47709.1]; CHD73_12065 [ASO47855.1]; CHD73_06125 [ASO46772.1]; CHD73_14175 [ASO48235.1]; CHD73_19425 [ASO49192.1]; CHD73_19285 [ASO49164.1]; CHD73_03595 [ASO46328.1]; CHD73_12045 [ASO47851.1]; CHD73_20445 [ASO49375.1]; CHD73_19405 (WcaE) [ASO49188.1]; CHD73_03135 (BcsA) [ASO46242.1]; CHD73_19275 [ASO49162.1]
GT4 (9): CHD73_19265 [ASO49160.1]; CHD73_19380 (WcaI) [ASO49183.1]; CHD73_03655 [ASO46340.1]; CHD73_03670 [ASO46343.1]; CHD73_19350 (WcaL) [ASO49177.1]; CHD73_19415 (WcaC) [ASO49190.1]; CHD73_12050 [ASO47852.1]; CHD73_19260 [ASO49159.1]; CHD73_03630 [ASO46335.1]
GT5 (1): CHD73_02700 [ASO46158.1]
GT8 (3): CHD73_03645 [ASO46338.1]; CHD73_03660 [ASO46341.1]; CHD73_03650 [ASO46339.1]
GT9 (3): CHD73_03615 [ASO46332.1]; CHD73_03675 [ASO46344.1]; CHD73_03620 [ASO46333.1]
GT19 (1): CHD73_09445 [ASO47385.1]
GT20 (1): CHD73_18425 [ASO49013.1]
GT26 (1): CHD73_04700 [ASO46525.1]
GT28 (1): CHD73_08880 (MurG) [ASO47279.1]
GT30 (1): CHD73_03680 [ASO46345.1]
GT35 (2): CHD73_02695 [ASO46157.1]; CHD73_02630 [ASO46145.1]
GT51 (4): CHD73_09225 (MrcB) [ASO47344.1]; CHD73_21665 [ASO49605.1]; CHD73_02520 [ASO46124.1]; CHD73_01655 [ASO45965.1]
GT56 (1): CHD73_04690 [ASO46523.1]
GT73 (1): CHD73_03635 [ASO46336.1]
GT83 (1): CHD73_20460 [ASO49378.1]
GT119 (2): CHD73_08875 [ASO47278.1]; CHD73_11625 [ASO47782.1]
GT120 (1): CHD73_04695 [ASO46524.1]
GT121 (2): CHD73_03625 [ASO46334.1]; CHD73_19270 [ASO49161.1]
GTnc (1): CHD73_12070 [ASO47856.1]
CE8 (1): CHD73_12400 [ASO47909.1]
CE9 (1): CHD73_11855 [ASO47815.1]
CE11 (1): CHD73_08910 [ASO47285.1]
CBM48+GH13 (4): CHD73_02710 (GlgX) [ASO46160.1]; CHD73_02715 (GlgB) [ASO46161.1]; CHD73_16355 (GlgX) [ASO48639.1]; CHD73_16365 (TreZ) [ASO48641.1]
CBM50 (4): CHD73_23745 [ASO49982.1]; CHD73_22390 [ASO49735.1]; CHD73_18230 [ASO48976.1]; CHD73_23105 (NlpD) [ASO49868.1]